Steroid degradation in Pediculus humanus subsp. corporis
Subsystem of Path2Models BMID000000141466, a genome-scale metabolic model of Pediculus humanus subsp. corporis. It holds 2 reactions and 1 gene.
The model assigns no subsystems; reactions are grouped by the KEGG pathway of their KEGG reaction, so a group may be only a fragment of its pathway. Arrows are two-way because the pipeline did not curate directions.

reaction | equation | compartment | EC | gene rule | PMID
MNXR3029_i: Testosterone:NAD+ 17-oxidoreductase | H(+) + NADH(2-) + androstenedione ⇌ testosterone + NAD(+) | intracellular | 1.1.1.239, 1.1.1.51, 1.1.1.62, 1.1.1.63 | Phum_PHUM105710 | -
MNXR3030_i: Testosterone:NADP+ 17-oxidoreductase | H(+) + androstenedione + NADPH ⇌ testosterone + NADP(+) | intracellular | 1.1.1.239, 1.1.1.51, 1.1.1.62, 1.1.1.63, 1.1.1.64 | Phum_PHUM105710 | -